Chorismate biosynthesis in Balneicella halophila

Class: Metabolic intermediate biosynthesis. Proteins placed by automatic annotation (unreviewed entries).

Sub-pathway: chorismate from D-erythrose 4-phosphate and phosphoenolpyruvate
Step 3 of 7: 3-dehydroquinate dehydratase (EC 4.2.1.10). Genes: aroQ (C7377_1290, A0A7L4UP65)
  3-dehydroquinate = 3-dehydroshikimate + H2O [RHEA:21096]
Step 5 of 7: shikimate kinase (EC 2.7.1.71). Genes: aroK (C7377_1297, A0A7L4UPZ9)
  shikimate + ATP = 3-phosphoshikimate + ADP + H(+) [RHEA:13121]
Step 6 of 7: 3-phosphoshikimate 1-carboxyvinyltransferase (EC 2.5.1.19). Genes: aroA (C7377_1562, A0A7L4UPD4)
  3-phosphoshikimate + phosphoenolpyruvate = 5-O-(1-carboxyvinyl)-3-phosphoshikimate + phosphate [RHEA:21256]
Step 7 of 7: chorismate synthase (EC 4.2.3.5). Genes: aroC (C7377_1539, A0A7L4UMQ3)
  5-O-(1-carboxyvinyl)-3-phosphoshikimate = chorismate + phosphate [RHEA:21020]
